L-lysine biosynthesis via AAA pathway in Roseivirga seohaensis subsp. aquiponti

Class: Amino-acid biosynthesis. Proteins placed by automatic annotation (unreviewed entries).

Sub-pathway: L-lysine from L-alpha-aminoadipate (fungal route)
Step 3 of 3: saccharopine dehydrogenase (NAD(+), L-lysine-forming) (EC 1.5.1.7). Genes: OB69_16515 (A0A0L8AH92)
  L-saccharopine + NAD(+) + H2O = L-lysine + 2-oxoglutarate + NADH + H(+) [RHEA:12440]
